XMP biosynthesis via de novo pathway in Gracilibacillus orientalis

Class: Purine metabolism. Proteins placed by automatic annotation (unreviewed entries).

Sub-pathway: XMP from IMP
Step 1 of 1: IMP dehydrogenase (EC 1.1.1.205). Genes: guaB (SAMN04487943_103414, A0A1I4K883)
  IMP + NAD(+) + H2O = XMP + NADH + H(+) [RHEA:11708]
